Organism: Fusarium longipes. Proteins placed by automatic annotation (unreviewed entries).

Other members. Genes: FLONG3_4197 (A0A395SYR3)

Pathway: methylglyoxal degradation (secondary metabolite metabolism) in Fusarium longipes.
